Pathway: Protein export - Patiria miniata (bat star)
KEGG pathway pmin03060
Organism: Patiria miniata (bat star) (Eukaryotes > Animals > other Deuterostomes > Echinoderms)
Genes are placed on KEGG's reference pathway by orthology. The organism may not use every step.
Only part of this genome's gene assignments is listed here.
Class: Genetic Information Processing > Folding, sorting and degradation

## Genes
* get3 (119737923): arsenite/tail-anchored protein-transporting ATPase [K01551; EC 7.3.2.7, 7.3.-.-]
* 119722856: protein transport protein SEC61 subunit beta [K09481]
* hspa5 (119720212): endoplasmic reticulum chaperone BiP [K09490; EC 5.6.1.10]
* 119730250: translocation protein SEC63 [K09540]
* 119726588: protein transport protein SEC61 subunit alpha [K10956]
* 119733142: signal recognition particle receptor subunit alpha [K13431]
* bag6 (119720022): large proline-rich protein BAG6 [K23390]
